Pyruvate fermentation to lactate in Corynebacterium falsenii

Class: Fermentation. Proteins placed by automatic annotation (unreviewed entries).

Sub-pathway: (S)-lactate from pyruvate
Step 1 of 1: L-lactate dehydrogenase (EC 1.1.1.27). Genes: ldh (D3M95_08560, A0A418Q5X1)
  (S)-lactate + NAD(+) = pyruvate + NADH + H(+) [RHEA:23444]
